Pyrimidine biosynthesis in Cyanobium gracile PCC 6307

Genome GCF_000316515.1 (Cyanobacteriota); 10 of 10 orthologous groups present.

- PyrB, Asparta (COG0540; Hte carbamoyltransferase, catalytic subunit): CYAGR_RS08935 (WP_015109475.1, 336 aa)
- PyrC, Dihydroorotase (COG0418; EC 3.5.2.3): CYAGR_RS01550 (WP_015108000.1, 353 aa)
  (S)-dihydroorotate + H2O = N-carbamoyl-L-aspartate + H(+)
- AllB, Dihydroorotase (COG0044; EC 3.5.2.3): CYAGR_RS00310 (WP_015107743.1, 423 aa)
  (S)-dihydroorotate + H2O = N-carbamoyl-L-aspartate + H(+)
- PyrD, Dihydroorotate dehydrogenase (COG0167; EC 1.3.5.2): CYAGR_RS12965 (WP_015110287.1, 395 aa), CYAGR_RS16065 (WP_015110908.1, 344 aa)
  (S)-dihydroorotate + a quinone = orotate + a quinol
- PyrE, Orotate phosphoribosyltransferase (COG0461; EC 2.4.2.10): CYAGR_RS09885 (WP_015109664.1, 197 aa), CYAGR_RS16105 (WP_015110916.1, 519 aa)
  orotidine 5'-phosphate + diphosphate = orotate + 5-phospho-alpha-D-ribose 1-diphosphate
- PyrF, Orotidine-5'-phosphate decarboxylase (COG0284; EC 4.1.1.23): CYAGR_RS14610 (WP_015110615.1, 250 aa), CYAGR_RS16105 (WP_015110916.1, 519 aa)
  orotidine 5'-phosphate + H(+) = UMP + CO2
- Adk, Adenylate kinase (COG0563; EC 2.7.4.3): CYAGR_RS08625 (WP_015109419.1, 183 aa), CYAGR_RS17840 (WP_015109909.1, 341 aa)
  AMP + ATP = 2 ADP
- PyrH, Uridylate kinase (COG0528; EC 2.7.4.22): CYAGR_RS00265 (WP_015107734.1, 239 aa)
  UMP + ATP = UDP + ADP
- Ndk, Nucleoside diphosphate kinase (COG0105; EC 2.7.4.6): CYAGR_RS12855 (WP_015110265.1, 152 aa)
  (1) a ribonucleoside 5'-diphosphate + ATP = a ribonucleoside 5'-triphosphate + ADP. (2) a 2'-deoxyribonucleoside 5'-diphosphate + ATP = a 2'-deoxyribonucleoside 5'-triphosphate + ADP
- PyrG, CTP synthase (UTP-ammonia lyase) (COG0504; EC 6.3.4.2): CYAGR_RS11895 (WP_015110070.1, 559 aa)
  UTP + L-glutamine + ATP + H2O = CTP + L-glutamate + ADP + phosphate + 2 H(+)
